A KEGG organism pathway
Organism: Streptococcus dysgalactiae subsp. equisimilis RE378 (Prokaryotes > Bacteria > Bacilli > Streptococcus)
Projected from a reference pathway through KEGG orthologs, so not all of it need apply to this organism.

Reactions:
  NADPH + Glutathione disulfide => NADP+ + Glutathione. 2 Glutathione + NADP+ <=> Glutathione disulfide + NADPH + H+ (R00115, EC 1.8.1.7). Catalysed by glutathione reductase (NADPH): gor (GGS_0749).
  Glutathione => Glutathione disulfide. Hydrogen peroxide + 2 Glutathione <=> Glutathione disulfide + 2 H2O (R00274, EC 1.11.1.9). Catalysed by glutathione peroxidase: gpo (GGS_0595).
  Cys-Gly => Glycine + L-Cysteine. Cys-Gly + H2O <=> L-Cysteine + Glycine (R00899, EC 3.4.11.2). Catalysed by aminopeptidase N: pepN (GGS_1014).
  RX + Glutathione => R-S-Glutathione. RX + Glutathione <=> Halide + R-S-Glutathione (R03522, EC 2.5.1.18). Catalysed by glutathione S-transferase: GGS_1170.
  R-S-Cysteinylglycine => S-Substituted L-cysteine + Glycine. R-S-Cysteinylglycine + H2O <=> S-Substituted L-cysteine + Glycine (R04951, EC 3.4.11.2). Catalysed by aminopeptidase N: pepN.

Name of this pathway: Glutathione metabolism - Streptococcus dysgalactiae subsp. equisimilis RE378
KEGG pathway sda00480
Class: Metabolism > Metabolism of other amino acids
